A KEGG organism pathway
Organism: Amycolatopsis thermalba (Prokaryotes > Bacteria > Actinomycetota > Amycolatopsis)
Projected from a reference pathway through KEGG orthologs, so not all of it need apply to this organism.
Only part of this genome's gene assignments is listed here.

Reaction sequence 1 (genes listed for only part of it)
Step 1: Pimeloyl-[acyl-carrier protein] => 8-Amino-7-oxononanoate. Pimeloyl-[acyl-carrier protein] + L-Alanine <=> 8-Amino-7-oxononanoate + Acyl-carrier protein + CO2 (R10124, EC 2.3.1.47). Catalysed by 8-amino-7-oxononanoate synthase: L1857_11000, L1857_21325.
Step 2: New starting compound: Pimeloyl-CoA => 8-Amino-7-oxononanoate. Pimeloyl-CoA + L-Alanine <=> 8-Amino-7-oxononanoate + CoA + CO2 (R03210, EC 2.3.1.47). Catalysed by 8-amino-7-oxononanoate synthase: L1857_11000, L1857_21325.
Step 3: 8-Amino-7-oxononanoate => 7,8-Diaminononanoate. Reaction R03231.
Step 4: 7,8-Diaminononanoate => Dethiobiotin. ATP + 7,8-Diaminononanoate + CO2 <=> ADP + Orthophosphate + Dethiobiotin (R03182, EC 6.3.3.3). Catalysed by dethiobiotin synthetase: bioD (L1857_28380).
Step 5: Dethiobiotin => Biotin. Dethiobiotin + Sulfur donor + 2 S-Adenosyl-L-methionine + 2 e- + 2 H+ <=> Biotin + 2 L-Methionine + 2 5'-Deoxyadenosine (R01078, EC 2.8.1.6). Catalysed by biotin synthase: bioB (L1857_21335).

Further reactions
Malonyl-[acp] methyl ester => 3-Ketoglutaryl-[acp] methyl ester. Malonyl-[acp] methyl ester + Malonyl-[acyl-carrier protein] <=> 3-Ketoglutaryl-[acp] methyl ester + CO2 + Acyl-carrier protein (R10115, EC 2.3.1.179). Catalysed by 3-oxoacyl-[acyl-carrier-protein] synthase II: L1857_00350.
Glutaryl-[acp] methyl ester => 3-Ketopimeloyl-[acp] methyl ester. Glutaryl-[acp] methyl ester + Malonyl-[acyl-carrier protein] <=> 3-Ketopimeloyl-[acp] methyl ester + CO2 + Acyl-carrier protein (R10119, EC 2.3.1.179). Catalysed by 3-oxoacyl-[acyl-carrier-protein] synthase II: L1857_00350.
8-Amino-7-(carboxyamino)nonanoate => Dethiobiotin. 8-Amino-7-(carboxyamino)nonanoate + ATP <=> Dethiobiotin + ADP + Orthophosphate (R12934, EC 6.3.3.3). Catalysed by dethiobiotin synthetase: bioD.

The pathway described above: Biotin metabolism - Amycolatopsis thermalba
KEGG pathway athm00780
Class: Metabolism > Metabolism of cofactors and vitamins

Biotin (vitamin H or vitamin B7) is the essential cofactor of biotin-dependent carboxylases, such as pyruvate carboxylase and acetyl-CoA carboxylase. Mammals cannot synthesize biotin, while in bacteria, fungi, and plants it is synthesized from pimelate thioester through different pathways. In E. coli and many organisms, pimelate thioester is derived from malonyl-ACP. The pathway starts with the methylation to malonyl-ACP methyl ester, followed by the fatty acid chain elongation cycle to form pimeloyl-ACP methyl ester, which is then demethylated to form pimeloyl-ACP. Pimeloyl-ACP is converted to biotin through the final four steps in the biotin bicyclic ring assembly, which are conserved among biotin-producing organisms. In B. subtilis, biotin is derived from pimeloyl-ACP formed by oxidative cleavage of long-chain acyl-ACPs. Some bacteria synthesize biotin from pimeloyl-CoA derived from pimelate. Biotin is covalently attached to biotin-dependent carboxylase by biotin protein ligase, also known as holocarboxylase synthase in mammals, to form an active holocarboxylase. After degradation of the biotinylated carboxylase into biocytin, it is further degraded by biotinidase to release free biotin, which is recycled in holocarboxylase synthesis. Biotin is catabolized by beta-oxidation of the valeric acid side chain or oxidation of sulfur in the heterocyclic ring.

Modules complete in this genome
Biotin biosynthesis, pimeloyl-ACP/CoA => biotin (M00123)
